Upstream protein: TTK
Organism: Homo sapiens
Modification: phosphorylation
Evidence: text mining, prediction, high-throughput screens or automatic expansion of pathway diagrams; not curated as such by hand; the effect may be indirect
Protein name: Dual specificity protein kinase TTK

Proteins and sites reported downstream:
BUB1: Ser459 [REACH, Sparser; PMID 28072388]
CETN2: Thr45 [REACH; PMID 21731694]; Thr47 [RLIMS-P; PMID 26354417]
EIF2S1: Ser58 [PhosphoNetworks]
MAD1L1: Thr644 [REACH, RLIMS-P, Sparser; PMID 28072388]
MAD2L1: Ser195 [REACH]
MDM2: Thr4 [RLIMS-P; PMID 26531827]
RBBP5: Ser138 [PhosphoNetworks]; Thr252 [PhosphoNetworks]; Ser497 [PhosphoNetworks]
SMAD2: Ser465 [REACH; PMID 19120698]; Ser467 [REACH; PMID 19120698]
TPR: Thr1390 [REACH; PMID 31913420]
TTK: Ser108 [REACH; PMID 34736484]; Ser709 [REACH; PMID 34736484]